Clusters of the STRING functional association network
Organism: Physcomitrium patens
Each line gives the genes, then the name.

PHYPA_031199, PHYPA_028214, PHYPA_025975, PHYPA_013659, NRT2;6, NRT2;7, NRT2;8, PHYPA_020847, PHYPA_023462, PHYPA_023286, PHYPA_023285, PHYPA_029883, PHYPA_018253, PHYPA_013695, Nia1;1, Nii1;2, NRT2;5, NRT2;4, NRT2;3, NRT2;2, NRT2;1 -> Nitrate transporter, and Ammonia transport
PHYPA_025975, PHYPA_013659, NRT2;6, NRT2;7, NRT2;8, PHYPA_020847, PHYPA_023286, PHYPA_023285, PHYPA_018253, PHYPA_013695, Nia1;1, Nii1;2, NRT2;5, NRT2;3, NRT2;2 -> Nitrate transporter, and Nitrate reductase NADH dependent
PHYPA_013659, NRT2;6, NRT2;7, PHYPA_020847, PHYPA_023286, PHYPA_018253, Nia1;1, Nii1;2, NRT2;3, NRT2;2 -> Nitrate assimilation
PHYPA_013659, PHYPA_018253, Nia1;1, Nii1;2, NRT2;3 -> Nitrate reductase NADH dependent, and Ferredoxin-nitrite reductase activity
PHYPA_028220, PHYPA_026015, PHYPA_024599, PHYPA_007629, PHYPA_026749 -> Cytokinin dehydrogenase activity, and 1-aminocyclopropane-1-carboxylate metabolic process
PHYPA_018488, PpGLB1, PHYPA_025973, chlN, chlL -> Light-independent chlorophyll biosynthetic process, and Nitrogen regulatory PII-like, alpha/beta
PHYPA_022994, PHYPA_026818, PHYPA_023266, PHYPA_028990, PHYPA_024991, PHYPA_021638, PHYPA_020392, PHYPA_013925, PHYPA_007452, PHYPA_006802, PHYPA_003424, PHYPA_001306, PHYPA_011256, ALDH12A, PHYPA_000241, PHYPA_017969, PHYPA_024293, PHYPA_000972, PHYPA_010387, PHYPA_018143 -> Proline metabolic process, and Prolyl 4-hydroxylase
PHYPA_023266, PHYPA_021638, PHYPA_020392, PHYPA_013925, PHYPA_007452, PHYPA_006802, PHYPA_003424, PHYPA_011256, ALDH12A, PHYPA_017969, PHYPA_024293, PHYPA_000972, PHYPA_018143 -> Proline metabolic process, and Urea transport
PHYPA_021638, PHYPA_020392, PHYPA_007452, PHYPA_011256, PHYPA_000972, PHYPA_018143 -> Proline metabolism, and Urea transport
PHYPA_022063, PHYPA_017987, PHYPA_010509, PHYPA_004742, PHYPA_000288, PHYPA_001681, PHYPA_003389, PHYPA_003262, PHYPA_002776, PHYPA_018750, PHYPA_000312, PHYPA_018602, PHYPA_017122, PHYPA_000719, PHYPA_014147, PHYPA_019309, PHYPA_020764, PHYPA_016877, PHYPA_015552, PHYPA_004157, PHYPA_021261, PHYPA_017452 -> Cytosolic large ribosomal subunit
PHYPA_031193, PHYPA_030981, PHYPA_031002, PHYPA_030394, PHYPA_030675, PHYPA_029456, PHYPA_028030, PHYPA_028242, PHYPA_027413, PHYPA_025929, PHYPA_025428, PHYPA_020589, PHYPA_020846, PHYPA_020953, PHYPA_017867, PHYPA_018731, PHYPA_015887, PHYPA_016394, PHYPA_016529, PHYPA_015243, PHYPA_015548, PHYPA_013985, PHYPA_012120, PHYPA_012454, PHYPA_010069, PHYPA_010121, PHYPA_010567, PHYPA_008947, PHYPA_008968, PHYPA_009062, PHYPA_009252, PHYPA_007244, PHYPA_007406, PHYPA_007416, PHYPA_007599, PHYPA_006112, PHYPA_004190, PHYPA_004669, PHYPA_002325, PHYPA_000917, PHYPA_001119, PHYPA_001399, PHYPA_003304, PHYPA_015382, PHYPA_014886, PHYPA_021238, PHYPA_011632, PHYPA_006831, PHYPA_004366, NDPK1, PHYPA_005259, PHYPA_021797, PHYPA_011650 -> Purine metabolism
PHYPA_031193, PHYPA_030981, PHYPA_031002, PHYPA_030394, PHYPA_029456, PHYPA_028030, PHYPA_027413, PHYPA_025929, PHYPA_025428, PHYPA_020589, PHYPA_020846, PHYPA_020953, PHYPA_017867, PHYPA_015887, PHYPA_016394, PHYPA_016529, PHYPA_015243, PHYPA_015548, PHYPA_013985, PHYPA_012120, PHYPA_012454, PHYPA_010069, PHYPA_010121, PHYPA_010567, PHYPA_008947, PHYPA_008968, PHYPA_009062, PHYPA_007244, PHYPA_007406, PHYPA_007416, PHYPA_007599, PHYPA_006112, PHYPA_004190, PHYPA_004669, PHYPA_002325, PHYPA_000917, PHYPA_001119, PHYPA_001399, PHYPA_003304, PHYPA_015382, PHYPA_014886, PHYPA_021238, PHYPA_011632, PHYPA_004366, NDPK1, PHYPA_005259, PHYPA_021797, PHYPA_011650 -> Purine metabolism
PHYPA_031193, PHYPA_030981, PHYPA_031002, PHYPA_030394, PHYPA_029456, PHYPA_028030, PHYPA_027413, PHYPA_025929, PHYPA_025428, PHYPA_020589, PHYPA_020953, PHYPA_017867, PHYPA_015887, PHYPA_016394, PHYPA_016529, PHYPA_015243, PHYPA_013985, PHYPA_012454, PHYPA_010069, PHYPA_010567, PHYPA_008947, PHYPA_008968, PHYPA_009062, PHYPA_007244, PHYPA_007406, PHYPA_007599, PHYPA_006112, PHYPA_004190, PHYPA_004669, PHYPA_002325, PHYPA_000917, PHYPA_001119, PHYPA_003304, PHYPA_015382, PHYPA_014886, PHYPA_021238, PHYPA_011632, PHYPA_004366, NDPK1, PHYPA_005259, PHYPA_011650 -> Purine metabolism
PHYPA_030981, PHYPA_031002, PHYPA_030394, PHYPA_029456, PHYPA_028030, PHYPA_027413, PHYPA_025929, PHYPA_025428, PHYPA_020953, PHYPA_015887, PHYPA_016394, PHYPA_016529, PHYPA_015243, PHYPA_013985, PHYPA_012454, PHYPA_010069, PHYPA_010567, PHYPA_008947, PHYPA_008968, PHYPA_007244, PHYPA_007406, PHYPA_006112, PHYPA_004190, PHYPA_004669, PHYPA_002325, PHYPA_000917, PHYPA_001119, PHYPA_003304, PHYPA_015382, PHYPA_014886, PHYPA_021238, PHYPA_011632, PHYPA_004366, NDPK1, PHYPA_011650 -> Purine metabolism
PHYPA_030981, PHYPA_031002, PHYPA_030394, PHYPA_029456, PHYPA_028030, PHYPA_025929, PHYPA_025428, PHYPA_020953, PHYPA_015887, PHYPA_016394, PHYPA_016529, PHYPA_015243, PHYPA_013985, PHYPA_012454, PHYPA_010069, PHYPA_010567, PHYPA_008947, PHYPA_007244, PHYPA_007406, PHYPA_006112, PHYPA_004190, PHYPA_004669, PHYPA_001119, PHYPA_003304, PHYPA_015382, PHYPA_021238, PHYPA_004366, NDPK1, PHYPA_011650 -> Phosphotransferase activity, phosphate group as acceptor, and Deoxyribonucleotide biosynthetic process
PHYPA_030981, PHYPA_031002, PHYPA_030394, PHYPA_029456, PHYPA_028030, PHYPA_025929, PHYPA_025428, PHYPA_020953, PHYPA_015887, PHYPA_016529, PHYPA_015243, PHYPA_012454, PHYPA_010069, PHYPA_008947, PHYPA_007244, PHYPA_007406, PHYPA_004190, PHYPA_021238, PHYPA_004366, NDPK1 -> Mixed, incl. Nucleoside diphosphate kinase-like domain, and Deoxyribonucleotide biosynthetic process
PHYPA_030981, PHYPA_029456, PHYPA_028030, PHYPA_025428, PHYPA_020953, PHYPA_015243, PHYPA_012454, PHYPA_010069, PHYPA_008947, PHYPA_007244, PHYPA_007406 -> Mixed, incl. Deoxyribonucleotide biosynthetic process, and NTPase
PHYPA_029456, PHYPA_028030, PHYPA_008947, PHYPA_007244, PHYPA_007406 -> ATP-cone domain, and Ribonucleotide reductase, small chain
PHYPA_022063, PHYPA_017987, PHYPA_010509, PHYPA_000288, PHYPA_003389, PHYPA_003262, PHYPA_002776, PHYPA_018750, PHYPA_000312, PHYPA_017122, PHYPA_000719, PHYPA_019309, PHYPA_020764, PHYPA_016877, PHYPA_015552, PHYPA_021261, PHYPA_017452 -> Mixed, incl. Ribosomal large subunit assembly, and Ribosomal protein L36e
PHYPA_030394, PHYPA_015887, PHYPA_016529, PHYPA_004190, PHYPA_021238, PHYPA_004366, NDPK1 -> Nucleoside diphosphate kinase-like domain, and CTP synthase GATase domain
PHYPA_016394, PHYPA_013985, PHYPA_010567, PHYPA_006112, PHYPA_011650 -> Guanylate kinase
PHYPA_022063, PHYPA_017987, PHYPA_000288, PHYPA_003262, PHYPA_002776, PHYPA_018750, PHYPA_000312, PHYPA_019309, PHYPA_020764, PHYPA_016877, PHYPA_015552, PHYPA_017452 -> Mixed, incl. Ribosomal protein L36e, and Ribosomal large subunit assembly
PHYPA_015548, PHYPA_012120, PHYPA_010121, PHYPA_007416, PHYPA_001399 -> GTP cyclohydrolase I, and HD domain
PHYPA_030675, PHYPA_028242, PHYPA_018731, PHYPA_009252, PHYPA_006831 -> Thiamine binding, and Adenylate kinase activity
PHYPA_029804, PHYPA_026349, PHYPA_024745, PHYPA_023864, PHYPA_022767, PHYPA_020142, PURA, PHYPA_018566, PHYPA_016705, PHYPA_014732, PHYPA_013756, PURA-2, PHYPA_013147, PHYPA_008386, PHYPA_009330, PHYPA_007256, PHYPA_004246, PHYPA_017196, PHYPA_011263, PHYPA_001578, PHYPA_012833, PHYPA_019082 -> Purine-containing compound salvage, and Purine biosynthesis
PHYPA_029804, PHYPA_026349, PHYPA_024745, PHYPA_022767, PHYPA_020142, PURA, PHYPA_018566, PHYPA_016705, PHYPA_013756, PURA-2, PHYPA_013147, PHYPA_009330, PHYPA_007256, PHYPA_011263, PHYPA_001578, PHYPA_012833, PHYPA_019082 -> IMP-specific 5-nucleotidase, and Purine biosynthesis
PHYPA_029804, PHYPA_024745, PURA, PHYPA_016705, PURA-2, PHYPA_012833, PHYPA_019082 -> De novo AMP biosynthetic process, and IMP salvage
PHYPA_003262, PHYPA_018750, PHYPA_000312, PHYPA_019309, PHYPA_020764, PHYPA_016877, PHYPA_017452 -> Mixed, incl. Ribosomal protein L36e, and Ribosomal protein L44
PHYPA_020142, PHYPA_018566, PHYPA_013756, PHYPA_009330, PHYPA_007256 -> IMP-specific 5-nucleotidase
PHYPA_023864, PHYPA_014732, PHYPA_008386, PHYPA_004246, PHYPA_017196 -> Adenosine kinase, and Adenosine deaminase
PHYPA_026269, PHYPA_024849, PHYPA_017973, PHYPA_016351, PHYPA_014826, PHYPA_013051, PHYPA_011164, PHYPA_009524, PHYPA_006470, PHYPA_002785, PHYPA_000173, PHYPA_028305, PHYPA_019261, PHYPA_012283, PHYPA_019887 -> Mixed, incl. CMP kinase activity, and DNA protection
PHYPA_026269, PHYPA_024849, PHYPA_017973, PHYPA_016351, PHYPA_009524, PHYPA_002785, PHYPA_000173, PHYPA_028305, PHYPA_019261, PHYPA_012283 -> UMP-CMP kinase, and Microtubule-associated kinase-like protein RUNKEL
PHYPA_016351, PHYPA_002785, PHYPA_028305, PHYPA_019261, PHYPA_012283 -> UMP-CMP kinase, and Microtubule-associated kinase-like protein RUNKEL
PHYPA_026269, PHYPA_024849, PHYPA_017973, PHYPA_009524, PHYPA_000173 -> UMP-CMP kinase, and AT-rich interactive domain-containing protein 4
PHYPA_029032, PHYPA_027888, PHYPA_026646, PHYPA_026693, PHYPA_027111, PHYPA_025857, PHYPA_025900, PHYPA_024505, PHYPA_024707, PHYPA_025476, PHYPA_022901, PHYPA_021448, PHYPA_019372, PHYPA_019580, PHYPA_018088, PHYPA_018117, PHYPA_018859, PHYPA_017242, PHYPA_017622, PHYPA_014618, PHYPA_015490, PHYPA_015551, PHYPA_014199, PHYPA_012271, PHYPA_012355, PHYPA_012442, PHYPA_012492, PHYPA_012592, PHYPA_012940, PHYPA_013118, PHYPA_011820, PHYPA_009760, PHYPA_010551, PHYPA_009360, PHYPA_007276, PHYPA_006188, PHYPA_006328, PHYPA_006465, PHYPA_006552, PHYPA_002836, PHYPA_003533, PHYPA_003556, PHYPA_000199, PHYPA_001054, PHYPA_001607, PHYPA_010765, PHYPA_027781, PHYPA_020999, PHYPA_001293, PHYPA_015470, PHYPA_025392, PHYPA_013940, PHYPA_019962, PHYPA_025880, NRH2, SK3 -> Mixed, incl. Pyrimidine metabolism, and Depyrimidination
PHYPA_027888, PHYPA_026646, PHYPA_026693, PHYPA_027111, PHYPA_025900, PHYPA_024707, PHYPA_025476, PHYPA_022901, PHYPA_021448, PHYPA_019372, PHYPA_018088, PHYPA_018117, PHYPA_018859, PHYPA_017242, PHYPA_017622, PHYPA_014618, PHYPA_015551, PHYPA_014199, PHYPA_012355, PHYPA_012592, PHYPA_012940, PHYPA_013118, PHYPA_010551, PHYPA_009360, PHYPA_007276, PHYPA_006188, PHYPA_006328, PHYPA_006465, PHYPA_006552, PHYPA_002836, PHYPA_003533, PHYPA_003556, PHYPA_000199, PHYPA_001054, PHYPA_001607, PHYPA_010765, PHYPA_027781, PHYPA_020999, PHYPA_001293, PHYPA_015470, PHYPA_025392, PHYPA_013940, PHYPA_019962, NRH2 -> Mixed, incl. Pyrimidine metabolism, and Adenosine deaminase activity
PHYPA_026646, PHYPA_026693, PHYPA_027111, PHYPA_025900, PHYPA_025476, PHYPA_022901, PHYPA_021448, PHYPA_019372, PHYPA_018859, PHYPA_017242, PHYPA_017622, PHYPA_014618, PHYPA_014199, PHYPA_012355, PHYPA_013118, PHYPA_010551, PHYPA_009360, PHYPA_002836, PHYPA_003533, PHYPA_003556, PHYPA_000199, PHYPA_001054, PHYPA_010765, PHYPA_020999, PHYPA_025392, PHYPA_013940, NRH2 -> Pyrimidine metabolism, and NAD transmembrane transport
PHYPA_026646, PHYPA_026693, PHYPA_021448, PHYPA_018859, PHYPA_017622, PHYPA_014199, PHYPA_009360, PHYPA_002836, PHYPA_003533, PHYPA_001054, PHYPA_010765, PHYPA_025392, PHYPA_013940 -> Deoxyribonucleotide biosynthetic process, and Pyrimidine nucleoside metabolic process
PHYPA_021448, PHYPA_018859, PHYPA_017622, PHYPA_003533, PHYPA_025392 -> 2-deoxyribonucleotide biosynthetic process, and DNA synthesis
PHYPA_027111, PHYPA_025900, PHYPA_025476, PHYPA_022901, PHYPA_019372, PHYPA_017242, PHYPA_014618, PHYPA_012355, PHYPA_013118, PHYPA_003556, PHYPA_000199, NRH2 -> UMP salvage, and Nucleoside catabolic process
